Adenosylcobalamin biosynthesis in Maribacter algicola

Class: Cofactor biosynthesis. Proteins placed by automatic annotation (unreviewed entries).

Sub-pathway: adenosylcobalamin from cob(II)yrinate a,c-diamide
Step 2 of 7: corrinoid adenosyltransferase (EC 2.5.1.17). Genes: DZC72_17335 (A0A426REJ6)
  2 cob(II)alamin + reduced [electron-transfer flavoprotein] + 2 ATP = 2 adenosylcob(III)alamin + 2 triphosphate + oxidized [electron-transfer flavoprotein] + 3 H(+) [RHEA:28671]
  2 cob(II)yrinate a,c diamide + reduced [electron-transfer flavoprotein] + 2 ATP = 2 adenosylcob(III)yrinate a,c-diamide + 2 triphosphate + oxidized [electron-transfer flavoprotein] + 3 H(+) [RHEA:11528]
